# flt3lg
Organism: Xenopus tropicalis

Receptors in cell-cell communication lists:
- flt3: listed by ConnectomeDB2025; inferred from the human pair; PMID 7505204, 15147956, 9651358